Organism: Prochlorococcus marinus str. NATL2A. Proteins placed by automatic annotation (unreviewed entries).

Member: magnesium-protoporphyrin IX monomethyl ester (oxidative) cyclase (EC 1.14.13.81). Genes: acsF (PMN2A_0227, Q46LA9)
  Mg-protoporphyrin IX 13-monomethyl ester + 3 NADPH + 3 O2 + 2 H(+) = 3,8-divinyl protochlorophyllide a + 3 NADP(+) + 5 H2O [RHEA:33235]

Pathway: chlorophyll biosynthesis (light-independent) (porphyrin-containing compound metabolism) in Prochlorococcus marinus str. NATL2A.
